MapMan bin: Multi-process regulation > ppGpp (hyperphosphorylated guanylate) signalling
Species: Musa acuminata
Database: MapMan bin assignment (PLAZA 5.0)
Identifier: 27.13
Parent bin: Multi-process regulation
Child terms with annotated genes: Multi-process regulation > ppGpp (hyperphosphorylated guanylate) signalling > ppGpp synthetase (CRSH) (1); Multi-process regulation > ppGpp (hyperphosphorylated guanylate) signalling > bifunctional ppGpp synthetase and hydrolase (RSH) (3); Multi-process regulation > ppGpp (hyperphosphorylated guanylate) signalling > ppGpp hydrolase (RSH1) (1)

Multi-process regulation > ppGpp (hyperphosphorylated guanylate) signalling > ppGpp synthetase (CRSH) (1):
Ma05_g23420

Multi-process regulation > ppGpp (hyperphosphorylated guanylate) signalling > bifunctional ppGpp synthetase and hydrolase (RSH) (3):
Ma07_g02300 Ma07_g11200 Ma08_g23360

Multi-process regulation > ppGpp (hyperphosphorylated guanylate) signalling > ppGpp hydrolase (RSH1) (1):
Ma01_g06600
